Exchange and demand reactions in Aeromonas bestiarum
Subsystem of Aeromonas_bestiarum_S24_bc24__testmultiplegenomes_RAST_fbamodel_SEED_model (TheMEMOLab/SalmonMicrobialGenomeAtlas_SMGA), a genome-scale metabolic model of Aeromonas bestiarum. It holds 122 reactions.

Boundary reactions, extracellular_0, both ways: H+; Fumarate; Ornithine; Galactose; Succinate; L-methionine R-oxide; Pb; PPi; Salicin; L-Proline; Na+; Cd2+; Cbl; L-Lysine; Cadaverine; GLUM; D-Fructose; L-Glutamate; Ca2+; Cu2+; Glycerol-3-phosphate; L-Leucine; D-Mannitol; Cys-Gly; NH3; L-Arginine; Ni2+; Maltose; K+; Nicotinamide ribonucleotide; Glycerol; Phosphate; D-glucose-6-phosphate; L-Methionine; Citrate; Zn2+; Palmitate; L-Histidine; Deoxycytidine; Sucrose; Dulcose; Spermidine; L-Serine; PAN; Acetate; Ferrichrome; D-Methionine; L-Aspartate; N-Acetyl-D-glucosamine; L-Alanine; Gly-Cys; Ursin; Putrescine; XAN; Phenylpropanoate; L-Arabinose; Amylotriose; fe3; Sorbitol; Heme; D-Alanine; Mg; D-Mannose; Fe2+; BET; L-Tryptophan; Formate; Sulfate; Myristic acid; Mn2+; Co2+; L-Methionine S-oxide; Hg2+; D-Malate; D-Glucose; Fe(III)dicitrate; TRHL; D-Ribose; HYXN; H2S2O3; Maltohexaose; L-Tyrosine; L-Isoleucine; O2; Vitamin B12; Choline; Uracil; L-Glutamine; L-Valine; ocdca; Methanol; Thiamin; L-Phenylalanine; L-Malate; L-Fucose 1-phosphate; D-mannose-6-phosphate; Adenine; tungstate; L-Cystine; Chitobiose; Calomide; Ala-Ala; Cl-; Enterobactin; Fe-enterochlin; CO2; Methane; H2; H2O; L-Cysteine; S-Adenosyl-L-methionine; BIOT; Riboflavin; L-Asparagine; Folate; Pyridoxal; L-Threonine; Glycine; Niacin.

Boundary reactions, cytosol_0, both ways: 4-5-dihydroxy-2-3-pentanedione; S-Adenosyl-4-methylthio-2-oxobutanoate; Biomass.